Fatty acid biosynthesis in Amblyomma triste

Class: Lipid metabolism. Proteins placed by automatic annotation (unreviewed entries).

Member: very-long-chain (3R)-3-hydroxyacyl-CoA dehydratase (EC 4.2.1.134). Genes: A0A023GI94, A0A023GJZ6
  a very-long-chain (3R)-3-hydroxyacyl-CoA = a very-long-chain (2E)-enoyl-CoA + H2O [RHEA:45812]
Other members. Genes: A0A023GBB6, A0A023GMF0, A0A023GNU9, A0A023GP33
